# Chloroalkane and chloroalkene degradation - Muriicola soli
KEGG pathway mur00625
Organism: Muriicola soli (Prokaryotes > Bacteria > Bacteroidota > Muriicola)
Genes are placed on KEGG's reference pathway by orthology. The organism may not use every step.
Class: Metabolism > Xenobiotics biodegradation and metabolism

## Reactions
* Chloroacetaldehyde => Chloroacetic acid. Chloroacetaldehyde + NAD+ + H2O <=> Chloroacetic acid + NADH + H+ (R05286, EC 1.2.1.3). Catalysed by aldehyde dehydrogenase (NAD+): EQY75_05745.
* trans-3-Chloroallyl aldehyde => trans-3-Chloroacrylic acid. trans-3-Chloroallyl aldehyde + H2O <=> trans-3-Chloroacrylic acid + 2 H+ (R05237, EC 1.2.1.3). Catalysed by aldehyde dehydrogenase (NAD+): EQY75_05745.
* cis-3-Chloroallyl aldehyde => cis-3-Chloroacrylic acid. cis-3-Chloroallyl aldehyde + H2O <=> cis-3-Chloroacrylic acid + 2 H+ (R05238, EC 1.2.1.3). Catalysed by aldehyde dehydrogenase (NAD+): EQY75_05745.
